EMBL GEMs Desulfovibrio vulgaris str Miyazaki F: Oxidative Phosphorylation
Organism: Desulfovibrio vulgaris str Miyazaki F
10 reactions and 12 genes.
The model file names no subsystems; reactions are grouped by the subsystem or pathway that their identifiers have in BiGG, VMH, KEGG or MetaCyc, so a group may be only a fragment of its pathway.

reaction | equation | compartment | EC | gene rule | PMID
Calcium transport via ABC system | ATP [cytosol] + H2O [cytosol] + Calcium [extracellular space] => ADP [cytosol] + Calcium [cytosol] + H+ [cytosol] + Phosphate [cytosol] | several | 3.6.3.8 | WP_015946610.1 | -
Formate dehydrogenase (quinone-8: 2 protons) | Formate [cytosol] + 3 H+ [cytosol] + Ubiquinone-8 [cytosol] => CO2 [cytosol] + Ubiquinol-8 [cytosol] + 2 H+ [extracellular space] | several | 1.2.2.1 | WP_012611471.1 | -
L-Lactate dehydrogenase (ubiquinone) | L-Lactate + Ubiquinone-8 => Pyruvate + Ubiquinol-8 | cytosol | 1.1.2.3 | WP_012612343.1 or (WP_012611546.1 and WP_012611547.1 and WP_012611548.1) | -
L-Lactate dehydrogenase (menaquinone) | L-Lactate + Menaquinone 8 => Menaquinol 8 + Pyruvate | cytosol | 1.1.2.3 | WP_012612343.1 or (WP_012611546.1 and WP_012611547.1 and WP_012611548.1) | -
NADPH Quinone Reductase (Ubiquinone-8) | H+ + Nicotinamide adenine dinucleotide phosphate - reduced + Ubiquinone-8 => Nicotinamide adenine dinucleotide phosphate + Ubiquinol-8 | cytosol | - | WP_012612312.1 or WP_012613251.1 | -
NADPH Quinone Reductase (Menaquinone-8) | H+ + Menaquinone 8 + Nicotinamide adenine dinucleotide phosphate - reduced => Menaquinol 8 + Nicotinamide adenine dinucleotide phosphate | cytosol | - | WP_012613251.1 | -
NADPH Quinone Reductase (2-Demethylmenaquinone-8) | 2-Demethylmenaquinone 8 + H+ + Nicotinamide adenine dinucleotide phosphate - reduced => 2-Demethylmenaquinol 8 + Nicotinamide adenine dinucleotide phosphate | cytosol | - | WP_012613251.1 | -
Nitrite Reductase (NADH) | 5 H+ + 3 Nicotinamide adenine dinucleotide - reduced + Nitrite => 2 H2O + 3 Nicotinamide adenine dinucleotide + Ammonium | cytosol | 1.7.1.4 | WP_012611613.1 | -
Thioredoxin reductase (NADPH) | H+ + Nicotinamide adenine dinucleotide phosphate - reduced + Oxidized thioredoxin => Nicotinamide adenine dinucleotide phosphate + Reduced thioredoxin | cytosol | 1.8.1.9 | WP_012611552.1 or WP_012613192.1 or (WP_007521809.1 and WP_012613192.1) | -
Thiosulfate Dehydrogenase ubiquinone 8  periplasm | Ubiquinol-8 [cytosol] + 2 H+ [periplasm] + Thiosulfate [periplasm] => 2 H+ [cytosol] + Ubiquinone-8 [cytosol] + Hydrogen sulfide [periplasm] + Sulfite [periplasm] | several | - | - | -

Genes: WP_015946610.1, WP_012611471.1, WP_012612343.1, WP_012611546.1, WP_012611547.1, WP_012611548.1, WP_012612312.1, WP_012613251.1, WP_012611613.1, WP_012611552.1, WP_012613192.1, WP_007521809.1